Organism: Bacillus selenitireducens MLS10, genome GCF_000093085.1 (Bacilli); 10 of 15 orthologous groups of one pathway present.

- NuoB, NADH:ubiquinone oxidoreductase 20 kD subunit (chain B) or related Fe-S oxidoreductase (COG0377; EC 7.1.1.2): BSEL_RS15925 (WP_013174035.1, 175 aa)
  a ubiquinone + NADH + 5 H(+)(in) = a ubiquinol + NAD(+) + 4 H(+)(out)
- NuoD, NADH:ubiquinone oxidoreductase 49 kD subunit (chain D) (COG0649; EC 7.1.1.2): BSEL_RS15915 (WP_013174033.1, 371 aa)
  a ubiquinone + NADH + 5 H(+)(in) = a ubiquinol + NAD(+) + 4 H(+)(out)
- NuoK, NADH:ubiquinone oxidoreductase subunit 11 or 4L (chain K) (COG0713; EC 7.1.1.2): BSEL_RS15895 (WP_013174029.1, 101 aa)
  a ubiquinone + NADH + 5 H(+)(in) = a ubiquinol + NAD(+) + 4 H(+)(out)
- NuoA, NADH:ubiquinone oxidoreductase subunit 3 (chain A) (COG0838; EC 7.1.1.2): BSEL_RS15930 (WP_013174036.1, 124 aa)
  a ubiquinone + NADH + 5 H(+)(in) = a ubiquinol + NAD(+) + 4 H(+)(out)
- NuoJ, NADH:ubiquinone oxidoreductase subunit 6 (chain J) (COG0839; EC 7.1.1.2): BSEL_RS15900 (WP_013174030.1, 165 aa)
  a ubiquinone + NADH + 5 H(+)(in) = a ubiquinol + NAD(+) + 4 H(+)(out)
- NuoC, NADH:ubiquinone oxidoreductase 27 kD subunit (chain C) (COG0852; EC 7.1.1.2): BSEL_RS15920 (WP_013174034.1, 159 aa)
  a ubiquinone + NADH + 5 H(+)(in) = a ubiquinol + NAD(+) + 4 H(+)(out)
- NuoH, NADH:ubiquinone oxidoreductase subunit 1 (chain H) (COG1005; EC 7.1.1.2): BSEL_RS15910 (WP_049773743.1, 315 aa)
  a ubiquinone + NADH + 5 H(+)(in) = a ubiquinol + NAD(+) + 4 H(+)(out)
- NuoN, NADH:ubiquinone oxidoreductase subunit 2 (chain N) (COG1007; EC 7.1.1.2): BSEL_RS15880 (WP_013174026.1, 485 aa)
  a ubiquinone + NADH + 5 H(+)(in) = a ubiquinol + NAD(+) + 4 H(+)(out)
- NuoM, NADH:ubiquinone oxidoreductase subunit 4 (chain M) (COG1008; EC 7.1.1.2): BSEL_RS15885 (WP_013174027.1, 512 aa)
  a ubiquinone + NADH + 5 H(+)(in) = a ubiquinol + NAD(+) + 4 H(+)(out)
- NuoL, Membrane H+-translocase/NADH:ubiquinone oxidoreductase subunit 5 (chain L)/Multisubunit Na+/H+ antiporter, MnhA subunit (COG1009; EC 7.1.1.2): BSEL_RS12140 (WP_013173310.1, 807 aa), BSEL_RS15890 (WP_013174028.1, 642 aa)
  a ubiquinone + NADH + 5 H(+)(in) = a ubiquinol + NAD(+) + 4 H(+)(out)
Not found in this genome: NuoG (COG1034), NuoI (COG1143), NuoF (COG1894), NuoE (COG1905), NDUFA12 (COG3761)

Pathway or system: NADH dehydrogenase.
